Organism: Quercus lobata
Source: MapMan bin assignment (PLAZA 5.0)

Genes assigned to this bin (1):
- TOZ (Transducin family protein / WD-40 repeat family protein)

MapMan bin: Protein biosynthesis > ribosome biogenesis > small ribosomal subunit (SSU) > SSU processome > pre-40S ribosomal subunit nuclear assembly > UtpB module > assembly factor (TOZ)
Identifier: 17.1.3.2.1.3.4
Parent bin: Protein biosynthesis > ribosome biogenesis > small ribosomal subunit (SSU) > SSU processome > pre-40S ribosomal subunit nuclear assembly > UtpB module
